Organism: Trametes pubescens. Proteins placed by automatic annotation (unreviewed entries).

Sub-pathway: 2-oxobutanoate from L-threonine
Step 1 of 1: threonine ammonia-lyase (EC 4.3.1.19). Genes: TRAPUB_8141 (A0A1M2W654)
  L-threonine = 2-oxobutanoate + NH4(+) [RHEA:22108]

Sub-pathway: L-isoleucine from 2-oxobutanoate
Step 1 of 4: acetolactate synthase (EC 2.2.1.6). Genes: TRAPUB_250 (A0A1M2VMS3)
  2 pyruvate + H(+) = (2S)-2-acetolactate + CO2 [RHEA:25249]
Step 2 of 4: ketol-acid reductoisomerase (NADP(+)) (EC 1.1.1.86); ketol-acid reductoisomerase [NAD(P)(+)] (EC 1.1.1.383). Genes: TRAPUB_7845 (A0A1M2V2H1)
  (2R)-2,3-dihydroxy-3-methylbutanoate + NADP(+) = (2S)-2-acetolactate + NADPH + H(+) [RHEA:22068]
  (2R,3R)-2,3-dihydroxy-3-methylpentanoate + NADP(+) = (S)-2-ethyl-2-hydroxy-3-oxobutanoate + NADPH + H(+) [RHEA:13493]
Step 3 of 4: dihydroxy-acid dehydratase (EC 4.2.1.9). Genes: TRAPUB_2158 (A0A1M2VH89)
  (2R)-2,3-dihydroxy-3-methylbutanoate = 3-methyl-2-oxobutanoate + H2O [RHEA:24809]
  (2R,3R)-2,3-dihydroxy-3-methylpentanoate = (S)-3-methyl-2-oxopentanoate + H2O [RHEA:27694]
Step 3 of 4: dihydroxy-acid dehydratase (EC 4.2.1.9). Genes: TRAPUB_8165 (A0A1M2W606)
  (2R,3R)-2,3-dihydroxy-3-methylpentanoate = (S)-3-methyl-2-oxopentanoate + H2O [RHEA:27694]
  (2R)-2,3-dihydroxy-3-methylbutanoate = 3-methyl-2-oxobutanoate + H2O [RHEA:24809]

Not placed at a step:
Other members. Genes: TRAPUB_14183 (A0A1M2W7R1)

Pathway: L-isoleucine biosynthesis (amino-acid biosynthesis) in Trametes pubescens.
